Pathway: Tryptophan metabolism - Caldicellulosiruptor bescii
KEGG pathway ate00380
Organism: Caldicellulosiruptor bescii (Prokaryotes > Bacteria > other Bacillota > Caldicellulosiruptor)
The steps and any description are KEGG's general ones. This genome's genes are matched to them by orthology.
Class: Metabolism > Amino acid metabolism

Reactions:
- L-Formylkynurenine => L-Kynurenine. L-Formylkynurenine + H2O <=> Formate + L-Kynurenine (R01959, EC 3.5.1.9). Catalysed by arylformamidase: Athe_0573.
- Formylanthranilate => Anthranilate. Formylanthranilate + H2O <=> Formate + Anthranilate (R00988, EC 3.5.1.9). Catalysed by arylformamidase: Athe_0573.
- 2-Oxoadipate => Glutaryl-CoA. 2-Oxoadipate + CoA + NAD+ <=> Glutaryl-CoA + CO2 + NADH + H+ (R01933, EC 1.2.1.-). Catalysed by dihydrolipoyl dehydrogenase: Athe_0703.
- 5-Hydroxy-N-formylkynurenine => 5-Hydroxykynurenine. 5-Hydroxy-N-formylkynurenine + H2O <=> 5-Hydroxykynurenine + Formate (R04911, EC 3.5.1.9). Catalysed by arylformamidase: Athe_0573.
